Valine, leucine and isoleucine biosynthesis - Pseudoliparis swirei (Mariana hadal snailfish)
KEGG pathway pswi00290
Organism: Pseudoliparis swirei (Mariana hadal snailfish) (Eukaryotes > Animals > Fishes > other Teleostei)
Projected from a reference pathway through KEGG orthologs, so not all of it need apply to this organism.
Class: Metabolism > Amino acid metabolism

Reactions
3-Methyl-2-oxobutanoic acid => L-Valine. L-Valine + 2-Oxoglutarate <=> 3-Methyl-2-oxobutanoic acid + L-Glutamate (R01214, EC 2.6.1.42). Catalysed by branched-chain amino acid aminotransferase: 130188690, bcat1 (130200263).
(S)-3-Methyl-2-oxopentanoic acid => L-Isoleucine. L-Isoleucine + 2-Oxoglutarate <=> (S)-3-Methyl-2-oxopentanoic acid + L-Glutamate (R02199, EC 2.6.1.42). Catalysed by branched-chain amino acid aminotransferase: 130188690, bcat1.
L-Threonine => 2-Oxobutanoate. L-Threonine <=> 2-Oxobutanoate + Ammonia (R00996, EC 4.3.1.19). Catalysed by threonine dehydratase: 130207547; L-serine/L-threonine ammonia-lyase: 130197022, 130205197.
L-Leucine <=> 4-Methyl-2-oxopentanoate. L-Leucine + 2-Oxoglutarate <=> 4-Methyl-2-oxopentanoate + L-Glutamate (R01090, EC 2.6.1.42). Catalysed by branched-chain amino acid aminotransferase: 130188690, bcat1.

Compounds on the reference map, across all species
Pyruvate; Acetyl-CoA; 2-Oxobutanoate; L-Leucine; 3-Methyl-2-oxobutanoic acid; L-Valine; L-Threonine; 4-Methyl-2-oxopentanoate; L-Isoleucine; (S)-3-Methyl-2-oxopentanoic acid; 2-Methylmaleate; alpha-Isopropylmalate; (R)-2-Methylmalate; 2-Isopropylmaleate; 3-Hydroxy-3-methyl-2-oxobutanoic acid; (2S)-2-Isopropyl-3-oxosuccinate; (R)-2,3-Dihydroxy-3-methylbutanoate; (2R,3S)-3-Isopropylmalate; (S)-2-Aceto-2-hydroxybutanoate; (R)-2,3-Dihydroxy-3-methylpentanoate; (S)-2-Acetolactate; D-erythro-3-Methylmalate; (R)-3-Hydroxy-3-methyl-2-oxopentanoate

Related pathways
Glycine, serine and threonine metabolism; Valine, leucine and isoleucine degradation; Pyruvate metabolism
